Hopanoid biosynthesis in Plantimonas leprariae

Class: Secondary metabolite biosynthesis. Proteins placed by automatic annotation (unreviewed entries).

Other members. Genes: shc (F6X38_06420, A0A7V7PQM7)
